EMBL GEMs Sedimentitalea nanhaiensis DSM 24252: Polyprenyl Metabolism
Organism: Sedimentitalea nanhaiensis DSM 24252
3 reactions and 2 genes.
The model file names no subsystems; reactions are grouped by the subsystem or pathway that their identifiers have in BiGG, VMH, KEGG or MetaCyc, so a group may be only a fragment of its pathway.

1. Decaprenyl synthase, EC 2.5.1.91
   Farnesyl diphosphate + 7 Isopentenyl diphosphate → 7 Diphosphate + All trans Decaprenyl diphosphate  (cytosol)
   Genes: WP_027261378.1

2. Undecaprenyl-diphosphate synthase
   Isopentenyl diphosphate + All trans Decaprenyl diphosphate → Diphosphate + Undecaprenyl diphosphate  (cytosol)
   Genes: WP_027261378.1

3. 2C-methyl-D-erythritol 2,4 cyclodiphosphate dehydratase
   2-C-methyl-D-erythritol 2,4-cyclodiphosphate + H+ → 1-hydroxy-2-methyl-2-(E)-butenyl 4-diphosphate + H2O  (cytosol)
   Genes: WP_027261297.1